A KEGG organism pathway
Organism: Collimonas pratensis (Prokaryotes > Bacteria > Betaproteobacteria > Collimonas)
Projected from a reference pathway through KEGG orthologs, so not all of it need apply to this organism.

Reactions:
- Penicillin => 6-Aminopenicillanate. Penicillin + H2O <=> Carboxylate + 6-Aminopenicillanate (R02170, EC 3.5.1.11). Catalysed by penicillin G amidase: CPter91_3878.
- Penicillin => Penicilloic acid. Penicillin + H2O <=> Penicilloic acid (R06363, EC 3.5.2.6). Catalysed by beta-lactamase class A: CPter91_3600.

The pathway described above: Penicillin and cephalosporin biosynthesis - Collimonas pratensis
KEGG pathway cpra00311
Class: Metabolism > Biosynthesis of other secondary metabolites

Penicillins (Penams) and cephalosporins (cephems) are beta-lactam antibiotics containing 6-aminopenicillanate (6-APA) and 7-aminocephalosporanate (7-ACA) nuclei, respectively. 6-APA and 7-ACA are key intermediates for a variety of semisynthetic penicillin and cephalosporin derivatives. Penicillins are produced only by fungi, while cephalosporins (including cephamycins) are produced by fungi and bacteria. Both antibiotics are synthesized from L-2-aminoadipate, L-cysteine and L-valine through a common pathway. It starts with the condensation of these three amino acids by the non-ribosomal peptide synthetase to form the tripeptide delta-(L-2-aminoadipyl)-L-cysteinyl-D-valine (ACV). The linear ACV tripeptide is then converted to bicyclic isopenicillin N by isopenicillin N synthase, in which the beta-lactam ring is formed. Isopenicillin N is the branch point of penicillin and cephalosporin pathways.
